ecModel_batch_curated (Yeast-Species-GEMs, ec_Schizosaccharomyces_pombe_GEM): Reactions with no subsystem (part 19 of 20)
Organism: Schizosaccharomyces pombe
3791 reactions and 848 genes.

3488. lignoceric acid transport, cell envelope-ER membrane (r_3901)
   lignoceric acid [cell envelope] => lignoceric acid [endoplasmic reticulum membrane]

3489. cerotic acid transport, ER membrane-lipid particle (r_3684)
   cerotic acid [endoplasmic reticulum membrane] => cerotic acid [lipid particle]

3490. cerotic acid transport, ER membrane-lipid particle (reversible) (r_3684_REV)
   cerotic acid [lipid particle] => cerotic acid [endoplasmic reticulum membrane]

3491. cerotic acid transport, ER membrane-ER (r_3938)
   cerotic acid [endoplasmic reticulum membrane] => cerotic acid [endoplasmic reticulum]

3492. cerotic acid transport, ER membrane-ER (reversible) (r_3938_REV)
   cerotic acid [endoplasmic reticulum] => cerotic acid [endoplasmic reticulum membrane]

3493. cerotic acid transport, cell envelope-ER membrane (reversible) (r_3902_REV)
   cerotic acid [endoplasmic reticulum membrane] => cerotic acid [cell envelope]

3494. cerotic acid transport, cell envelope-ER membrane (r_3902)
   cerotic acid [cell envelope] => cerotic acid [endoplasmic reticulum membrane]

3495. TAG (1-16:0, 2-16:1, 3-16:0) transport, ER membrane-lipid particle (r_3685)
   triglyceride (1-16:0, 2-16:1, 3-16:0) [endoplasmic reticulum membrane] => triglyceride (1-16:0, 2-16:1, 3-16:0) [lipid particle]

3496. TAG (1-16:0, 2-16:1, 3-16:0) transport, ER membrane-lipid particle (reversible) (r_3685_REV)
   triglyceride (1-16:0, 2-16:1, 3-16:0) [lipid particle] => triglyceride (1-16:0, 2-16:1, 3-16:0) [endoplasmic reticulum membrane]

3497. TAG (1-16:0, 2-16:1, 3-16:1) transport, ER membrane-lipid particle (r_3686)
   triglyceride (1-16:0, 2-16:1, 3-16:1) [endoplasmic reticulum membrane] => triglyceride (1-16:0, 2-16:1, 3-16:1) [lipid particle]

3498. TAG (1-16:0, 2-16:1, 3-16:1) transport, ER membrane-lipid particle (reversible) (r_3686_REV)
   triglyceride (1-16:0, 2-16:1, 3-16:1) [lipid particle] => triglyceride (1-16:0, 2-16:1, 3-16:1) [endoplasmic reticulum membrane]

3499. TAG (1-16:0, 2-16:1, 3-18:0) transport, ER membrane-lipid particle (r_3687)
   triglyceride (1-16:0, 2-16:1, 3-18:0) [endoplasmic reticulum membrane] => triglyceride (1-16:0, 2-16:1, 3-18:0) [lipid particle]

3500. TAG (1-16:0, 2-16:1, 3-18:0) transport, ER membrane-lipid particle (reversible) (r_3687_REV)
   triglyceride (1-16:0, 2-16:1, 3-18:0) [lipid particle] => triglyceride (1-16:0, 2-16:1, 3-18:0) [endoplasmic reticulum membrane]

3501. TAG (1-16:0, 2-16:1, 3-18:1) transport, ER membrane-lipid particle (r_3688)
   triglyceride (1-16:0, 2-16:1, 3-18:1) [endoplasmic reticulum membrane] => triglyceride (1-16:0, 2-16:1, 3-18:1) [lipid particle]

3502. TAG (1-16:0, 2-16:1, 3-18:1) transport, ER membrane-lipid particle (reversible) (r_3688_REV)
   triglyceride (1-16:0, 2-16:1, 3-18:1) [lipid particle] => triglyceride (1-16:0, 2-16:1, 3-18:1) [endoplasmic reticulum membrane]

3503. TAG (1-16:1, 2-16:1, 3-16:0) transport, ER membrane-lipid particle (r_3689)
   triglyceride (1-16:1, 2-16:1, 3-16:0) [endoplasmic reticulum membrane] => triglyceride (1-16:1, 2-16:1, 3-16:0) [lipid particle]

3504. TAG (1-16:1, 2-16:1, 3-16:0) transport, ER membrane-lipid particle (reversible) (r_3689_REV)
   triglyceride (1-16:1, 2-16:1, 3-16:0) [lipid particle] => triglyceride (1-16:1, 2-16:1, 3-16:0) [endoplasmic reticulum membrane]

3505. TAG (1-16:1, 2-16:1, 3-16:1) transport, ER membrane-lipid particle (r_3690)
   triglyceride (1-16:1, 2-16:1, 3-16:1) [endoplasmic reticulum membrane] => triglyceride (1-16:1, 2-16:1, 3-16:1) [lipid particle]

3506. TAG (1-16:1, 2-16:1, 3-16:1) transport, ER membrane-lipid particle (reversible) (r_3690_REV)
   triglyceride (1-16:1, 2-16:1, 3-16:1) [lipid particle] => triglyceride (1-16:1, 2-16:1, 3-16:1) [endoplasmic reticulum membrane]

3507. TAG (1-16:1, 2-16:1, 3-18:0) transport, ER membrane-lipid particle (r_3691)
   triglyceride (1-16:1, 2-16:1, 3-18:0) [endoplasmic reticulum membrane] => triglyceride (1-16:1, 2-16:1, 3-18:0) [lipid particle]

3508. TAG (1-16:1, 2-16:1, 3-18:0) transport, ER membrane-lipid particle (reversible) (r_3691_REV)
   triglyceride (1-16:1, 2-16:1, 3-18:0) [lipid particle] => triglyceride (1-16:1, 2-16:1, 3-18:0) [endoplasmic reticulum membrane]

3509. TAG (1-16:1, 2-16:1, 3-18:1) transport, ER membrane-lipid particle (r_3692)
   triglyceride (1-16:1, 2-16:1, 3-18:1) [endoplasmic reticulum membrane] => triglyceride (1-16:1, 2-16:1, 3-18:1) [lipid particle]

3510. TAG (1-16:1, 2-16:1, 3-18:1) transport, ER membrane-lipid particle (reversible) (r_3692_REV)
   triglyceride (1-16:1, 2-16:1, 3-18:1) [lipid particle] => triglyceride (1-16:1, 2-16:1, 3-18:1) [endoplasmic reticulum membrane]

3511. TAG (1-18:0, 2-16:1, 3-16:0) transport, ER membrane-lipid particle (r_3693)
   triglyceride (1-18:0, 2-16:1, 3-16:0) [endoplasmic reticulum membrane] => triglyceride (1-18:0, 2-16:1, 3-16:0) [lipid particle]

3512. TAG (1-18:0, 2-16:1, 3-16:0) transport, ER membrane-lipid particle (reversible) (r_3693_REV)
   triglyceride (1-18:0, 2-16:1, 3-16:0) [lipid particle] => triglyceride (1-18:0, 2-16:1, 3-16:0) [endoplasmic reticulum membrane]

3513. TAG (1-18:0, 2-16:1, 3-16:1) transport, ER membrane-lipid particle (r_3694)
   triglyceride (1-18:0, 2-16:1, 3-16:1) [endoplasmic reticulum membrane] => triglyceride (1-18:0, 2-16:1, 3-16:1) [lipid particle]

3514. TAG (1-18:0, 2-16:1, 3-16:1) transport, ER membrane-lipid particle (reversible) (r_3694_REV)
   triglyceride (1-18:0, 2-16:1, 3-16:1) [lipid particle] => triglyceride (1-18:0, 2-16:1, 3-16:1) [endoplasmic reticulum membrane]

3515. TAG (1-18:0, 2-16:1, 3-18:0) transport, ER membrane-lipid particle (r_3695)
   triglyceride (1-18:0, 2-16:1, 3-18:0) [endoplasmic reticulum membrane] => triglyceride (1-18:0, 2-16:1, 3-18:0) [lipid particle]

3516. TAG (1-18:0, 2-16:1, 3-18:0) transport, ER membrane-lipid particle (reversible) (r_3695_REV)
   triglyceride (1-18:0, 2-16:1, 3-18:0) [lipid particle] => triglyceride (1-18:0, 2-16:1, 3-18:0) [endoplasmic reticulum membrane]

3517. TAG (1-18:0, 2-16:1, 3-18:1) transport, ER membrane-lipid particle (r_3696)
   triglyceride (1-18:0, 2-16:1, 3-18:1) [endoplasmic reticulum membrane] => triglyceride (1-18:0, 2-16:1, 3-18:1) [lipid particle]

3518. TAG (1-18:0, 2-16:1, 3-18:1) transport, ER membrane-lipid particle (reversible) (r_3696_REV)
   triglyceride (1-18:0, 2-16:1, 3-18:1) [lipid particle] => triglyceride (1-18:0, 2-16:1, 3-18:1) [endoplasmic reticulum membrane]

3519. TAG (1-18:1, 2-16:1, 3-16:0) transport, ER membrane-lipid particle (r_3697)
   triglyceride (1-18:1, 2-16:1, 3-16:0) [endoplasmic reticulum membrane] => triglyceride (1-18:1, 2-16:1, 3-16:0) [lipid particle]

3520. TAG (1-18:1, 2-16:1, 3-16:0) transport, ER membrane-lipid particle (reversible) (r_3697_REV)
   triglyceride (1-18:1, 2-16:1, 3-16:0) [lipid particle] => triglyceride (1-18:1, 2-16:1, 3-16:0) [endoplasmic reticulum membrane]

3521. TAG (1-18:1, 2-16:1, 3-16:1) transport, ER membrane-lipid particle (r_3698)
   triglyceride (1-18:1, 2-16:1, 3-16:1) [endoplasmic reticulum membrane] => triglyceride (1-18:1, 2-16:1, 3-16:1) [lipid particle]

3522. TAG (1-18:1, 2-16:1, 3-16:1) transport, ER membrane-lipid particle (reversible) (r_3698_REV)
   triglyceride (1-18:1, 2-16:1, 3-16:1) [lipid particle] => triglyceride (1-18:1, 2-16:1, 3-16:1) [endoplasmic reticulum membrane]

3523. TAG (1-18:1, 2-16:1, 3-18:0) transport, ER membrane-lipid particle (r_3699)
   triglyceride (1-18:1, 2-16:1, 3-18:0) [endoplasmic reticulum membrane] => triglyceride (1-18:1, 2-16:1, 3-18:0) [lipid particle]

3524. TAG (1-18:1, 2-16:1, 3-18:0) transport, ER membrane-lipid particle (reversible) (r_3699_REV)
   triglyceride (1-18:1, 2-16:1, 3-18:0) [lipid particle] => triglyceride (1-18:1, 2-16:1, 3-18:0) [endoplasmic reticulum membrane]

3525. TAG (1-18:1, 2-16:1, 3-18:1) transport, ER membrane-lipid particle (r_3700)
   triglyceride (1-18:1, 2-16:1, 3-18:1) [endoplasmic reticulum membrane] => triglyceride (1-18:1, 2-16:1, 3-18:1) [lipid particle]

3526. TAG (1-18:1, 2-16:1, 3-18:1) transport, ER membrane-lipid particle (reversible) (r_3700_REV)
   triglyceride (1-18:1, 2-16:1, 3-18:1) [lipid particle] => triglyceride (1-18:1, 2-16:1, 3-18:1) [endoplasmic reticulum membrane]

3527. TAG (1-16:0, 2-18:1, 3-16:0) transport, ER membrane-lipid particle (r_3701)
   triglyceride (1-16:0, 2-18:1, 3-16:0) [endoplasmic reticulum membrane] => triglyceride (1-16:0, 2-18:1, 3-16:0) [lipid particle]

3528. TAG (1-16:0, 2-18:1, 3-16:0) transport, ER membrane-lipid particle (reversible) (r_3701_REV)
   triglyceride (1-16:0, 2-18:1, 3-16:0) [lipid particle] => triglyceride (1-16:0, 2-18:1, 3-16:0) [endoplasmic reticulum membrane]

3529. TAG (1-16:0, 2-18:1, 3-16:1) transport, ER membrane-lipid particle (r_3702)
   triglyceride (1-16:0, 2-18:1, 3-16:1) [endoplasmic reticulum membrane] => triglyceride (1-16:0, 2-18:1, 3-16:1) [lipid particle]

3530. TAG (1-16:0, 2-18:1, 3-16:1) transport, ER membrane-lipid particle (reversible) (r_3702_REV)
   triglyceride (1-16:0, 2-18:1, 3-16:1) [lipid particle] => triglyceride (1-16:0, 2-18:1, 3-16:1) [endoplasmic reticulum membrane]

3531. TAG (1-16:0, 2-18:1, 3-18:0) transport, ER membrane-lipid particle (r_3703)
   triglyceride (1-16:0, 2-18:1, 3-18:0) [endoplasmic reticulum membrane] => triglyceride (1-16:0, 2-18:1, 3-18:0) [lipid particle]

3532. TAG (1-16:0, 2-18:1, 3-18:0) transport, ER membrane-lipid particle (reversible) (r_3703_REV)
   triglyceride (1-16:0, 2-18:1, 3-18:0) [lipid particle] => triglyceride (1-16:0, 2-18:1, 3-18:0) [endoplasmic reticulum membrane]

3533. TAG (1-16:0, 2-18:1, 3-18:1) transport, ER membrane-lipid particle (r_3704)
   triglyceride (1-16:0, 2-18:1, 3-18:1) [endoplasmic reticulum membrane] => triglyceride (1-16:0, 2-18:1, 3-18:1) [lipid particle]

3534. TAG (1-16:0, 2-18:1, 3-18:1) transport, ER membrane-lipid particle (reversible) (r_3704_REV)
   triglyceride (1-16:0, 2-18:1, 3-18:1) [lipid particle] => triglyceride (1-16:0, 2-18:1, 3-18:1) [endoplasmic reticulum membrane]

3535. TAG (1-16:1, 2-18:1, 3-16:0) transport, ER membrane-lipid particle (r_3705)
   triglyceride (1-16:1, 2-18:1, 3-16:0) [endoplasmic reticulum membrane] => triglyceride (1-16:1, 2-18:1, 3-16:0) [lipid particle]

3536. TAG (1-16:1, 2-18:1, 3-16:0) transport, ER membrane-lipid particle (reversible) (r_3705_REV)
   triglyceride (1-16:1, 2-18:1, 3-16:0) [lipid particle] => triglyceride (1-16:1, 2-18:1, 3-16:0) [endoplasmic reticulum membrane]

3537. TAG (1-16:1, 2-18:1, 3-16:1) transport, ER membrane-lipid particle (r_3706)
   triglyceride (1-16:1, 2-18:1, 3-16:1) [endoplasmic reticulum membrane] => triglyceride (1-16:1, 2-18:1, 3-16:1) [lipid particle]

3538. TAG (1-16:1, 2-18:1, 3-16:1) transport, ER membrane-lipid particle (reversible) (r_3706_REV)
   triglyceride (1-16:1, 2-18:1, 3-16:1) [lipid particle] => triglyceride (1-16:1, 2-18:1, 3-16:1) [endoplasmic reticulum membrane]

3539. TAG (1-16:1, 2-18:1, 3-18:0) transport, ER membrane-lipid particle (r_3707)
   triglyceride (1-16:1, 2-18:1, 3-18:0) [endoplasmic reticulum membrane] => triglyceride (1-16:1, 2-18:1, 3-18:0) [lipid particle]

3540. TAG (1-16:1, 2-18:1, 3-18:0) transport, ER membrane-lipid particle (reversible) (r_3707_REV)
   triglyceride (1-16:1, 2-18:1, 3-18:0) [lipid particle] => triglyceride (1-16:1, 2-18:1, 3-18:0) [endoplasmic reticulum membrane]

3541. TAG (1-16:1, 2-18:1, 3-18:1) transport, ER membrane-lipid particle (r_3708)
   triglyceride (1-16:1, 2-18:1, 3-18:1) [endoplasmic reticulum membrane] => triglyceride (1-16:1, 2-18:1, 3-18:1) [lipid particle]

3542. TAG (1-16:1, 2-18:1, 3-18:1) transport, ER membrane-lipid particle (reversible) (r_3708_REV)
   triglyceride (1-16:1, 2-18:1, 3-18:1) [lipid particle] => triglyceride (1-16:1, 2-18:1, 3-18:1) [endoplasmic reticulum membrane]

3543. TAG (1-18:0, 2-18:1, 3-16:0) transport, ER membrane-lipid particle (r_3709)
   triglyceride (1-18:0, 2-18:1, 3-16:0) [endoplasmic reticulum membrane] => triglyceride (1-18:0, 2-18:1, 3-16:0) [lipid particle]

3544. TAG (1-18:0, 2-18:1, 3-16:0) transport, ER membrane-lipid particle (reversible) (r_3709_REV)
   triglyceride (1-18:0, 2-18:1, 3-16:0) [lipid particle] => triglyceride (1-18:0, 2-18:1, 3-16:0) [endoplasmic reticulum membrane]

3545. TAG (1-18:0, 2-18:1, 3-16:1) transport, ER membrane-lipid particle (r_3710)
   triglyceride (1-18:0, 2-18:1, 3-16:1) [endoplasmic reticulum membrane] => triglyceride (1-18:0, 2-18:1, 3-16:1) [lipid particle]

3546. TAG (1-18:0, 2-18:1, 3-16:1) transport, ER membrane-lipid particle (reversible) (r_3710_REV)
   triglyceride (1-18:0, 2-18:1, 3-16:1) [lipid particle] => triglyceride (1-18:0, 2-18:1, 3-16:1) [endoplasmic reticulum membrane]

3547. TAG (1-18:0, 2-18:1, 3-18:0) transport, ER membrane-lipid particle (r_3711)
   triglyceride (1-18:0, 2-18:1, 3-18:0) [endoplasmic reticulum membrane] => triglyceride (1-18:0, 2-18:1, 3-18:0) [lipid particle]

3548. TAG (1-18:0, 2-18:1, 3-18:0) transport, ER membrane-lipid particle (reversible) (r_3711_REV)
   triglyceride (1-18:0, 2-18:1, 3-18:0) [lipid particle] => triglyceride (1-18:0, 2-18:1, 3-18:0) [endoplasmic reticulum membrane]

3549. TAG (1-18:0, 2-18:1, 3-18:1) transport, ER membrane-lipid particle (r_3712)
   triglyceride (1-18:0, 2-18:1, 3-18:1) [endoplasmic reticulum membrane] => triglyceride (1-18:0, 2-18:1, 3-18:1) [lipid particle]

3550. TAG (1-18:0, 2-18:1, 3-18:1) transport, ER membrane-lipid particle (reversible) (r_3712_REV)
   triglyceride (1-18:0, 2-18:1, 3-18:1) [lipid particle] => triglyceride (1-18:0, 2-18:1, 3-18:1) [endoplasmic reticulum membrane]

3551. TAG (1-18:1, 2-18:1, 3-16:0) transport, ER membrane-lipid particle (r_3713)
   triglyceride (1-18:1, 2-18:1, 3-16:0) [endoplasmic reticulum membrane] => triglyceride (1-18:1, 2-18:1, 3-16:0) [lipid particle]

3552. TAG (1-18:1, 2-18:1, 3-16:0) transport, ER membrane-lipid particle (reversible) (r_3713_REV)
   triglyceride (1-18:1, 2-18:1, 3-16:0) [lipid particle] => triglyceride (1-18:1, 2-18:1, 3-16:0) [endoplasmic reticulum membrane]

3553. TAG (1-18:1, 2-18:1, 3-16:1) transport, ER membrane-lipid particle (r_3714)
   triglyceride (1-18:1, 2-18:1, 3-16:1) [endoplasmic reticulum membrane] => triglyceride (1-18:1, 2-18:1, 3-16:1) [lipid particle]

3554. TAG (1-18:1, 2-18:1, 3-16:1) transport, ER membrane-lipid particle (reversible) (r_3714_REV)
   triglyceride (1-18:1, 2-18:1, 3-16:1) [lipid particle] => triglyceride (1-18:1, 2-18:1, 3-16:1) [endoplasmic reticulum membrane]

3555. TAG (1-18:1, 2-18:1, 3-18:0) transport, ER membrane-lipid particle (r_3715)
   triglyceride (1-18:1, 2-18:1, 3-18:0) [endoplasmic reticulum membrane] => triglyceride (1-18:1, 2-18:1, 3-18:0) [lipid particle]

3556. TAG (1-18:1, 2-18:1, 3-18:0) transport, ER membrane-lipid particle (reversible) (r_3715_REV)
   triglyceride (1-18:1, 2-18:1, 3-18:0) [lipid particle] => triglyceride (1-18:1, 2-18:1, 3-18:0) [endoplasmic reticulum membrane]

3557. TAG (1-18:1, 2-18:1, 3-18:1) transport, ER membrane-lipid particle (r_3716)
   triglyceride (1-18:1, 2-18:1, 3-18:1) [endoplasmic reticulum membrane] => triglyceride (1-18:1, 2-18:1, 3-18:1) [lipid particle]

3558. TAG (1-18:1, 2-18:1, 3-18:1) transport, ER membrane-lipid particle (reversible) (r_3716_REV)
   triglyceride (1-18:1, 2-18:1, 3-18:1) [lipid particle] => triglyceride (1-18:1, 2-18:1, 3-18:1) [endoplasmic reticulum membrane]

3559. ergosteryl palmitoleate transport, ER membrane-lipid particle (r_3721)
   ergosteryl palmitoleate [endoplasmic reticulum membrane] => ergosteryl palmitoleate [lipid particle]

3560. ergosteryl palmitoleate transport, ER membrane-lipid particle (reversible) (r_3721_REV)
   ergosteryl palmitoleate [lipid particle] => ergosteryl palmitoleate [endoplasmic reticulum membrane]

3561. ergosteryl oleate transport, ER membrane-lipid particle (r_3722)
   ergosteryl oleate [endoplasmic reticulum membrane] => ergosteryl oleate [lipid particle]

3562. ergosteryl oleate transport, ER membrane-lipid particle (reversible) (r_3722_REV)
   ergosteryl oleate [lipid particle] => ergosteryl oleate [endoplasmic reticulum membrane]

3563. episteryl palmitoleate transport, ER membrane-lipid particle (r_3723)
   episteryl palmitoleate [endoplasmic reticulum membrane] => episteryl palmitoleate [lipid particle]

3564. episteryl palmitoleate transport, ER membrane-lipid particle (reversible) (r_3723_REV)
   episteryl palmitoleate [lipid particle] => episteryl palmitoleate [endoplasmic reticulum membrane]

3565. episteryl oleate transport, ER membrane-lipid particle (r_3724)
   episteryl oleate [endoplasmic reticulum membrane] => episteryl oleate [lipid particle]

3566. episteryl oleate transport, ER membrane-lipid particle (reversible) (r_3724_REV)
   episteryl oleate [lipid particle] => episteryl oleate [endoplasmic reticulum membrane]

3567. fecosteryl palmitoleate transport, ER membrane-lipid particle (r_3725)
   fecosteryl palmitoleate [endoplasmic reticulum membrane] => fecosteryl palmitoleate [lipid particle]

3568. fecosteryl palmitoleate transport, ER membrane-lipid particle (reversible) (r_3725_REV)
   fecosteryl palmitoleate [lipid particle] => fecosteryl palmitoleate [endoplasmic reticulum membrane]

3569. fecosteryl oleate transport, ER membrane-lipid particle (r_3726)
   fecosteryl oleate [endoplasmic reticulum membrane] => fecosteryl oleate [lipid particle]

3570. fecosteryl oleate transport, ER membrane-lipid particle (reversible) (r_3726_REV)
   fecosteryl oleate [lipid particle] => fecosteryl oleate [endoplasmic reticulum membrane]

3571. lanosteryl palmitoleate transport, ER membrane-lipid particle (r_3727)
   lanosteryl palmitoleate [endoplasmic reticulum membrane] => lanosteryl palmitoleate [lipid particle]

3572. lanosteryl palmitoleate transport, ER membrane-lipid particle (reversible) (r_3727_REV)
   lanosteryl palmitoleate [lipid particle] => lanosteryl palmitoleate [endoplasmic reticulum membrane]

3573. lanosteryl oleate transport, ER membrane-lipid particle (r_3728)
   lanosteryl oleate [endoplasmic reticulum membrane] => lanosteryl oleate [lipid particle]

3574. lanosteryl oleate transport, ER membrane-lipid particle (reversible) (r_3728_REV)
   lanosteryl oleate [lipid particle] => lanosteryl oleate [endoplasmic reticulum membrane]

3575. zymosteryl palmitoleate transport, ER membrane-lipid particle (r_3729)
   zymosteryl palmitoleate [endoplasmic reticulum membrane] => zymosteryl palmitoleate [lipid particle]

3576. zymosteryl palmitoleate transport, ER membrane-lipid particle (reversible) (r_3729_REV)
   zymosteryl palmitoleate [lipid particle] => zymosteryl palmitoleate [endoplasmic reticulum membrane]

3577. zymosteryl palmitoleate transport, ER membrane-cell envelope (r_3927)
   zymosteryl palmitoleate [endoplasmic reticulum membrane] => zymosteryl palmitoleate [cell envelope]

3578. zymosteryl palmitoleate transport, ER membrane-cell envelope (reversible) (r_3927_REV)
   zymosteryl palmitoleate [cell envelope] => zymosteryl palmitoleate [endoplasmic reticulum membrane]

3579. zymosteryl oleate transport, ER membrane-lipid particle (r_3730)
   zymosteryl oleate [endoplasmic reticulum membrane] => zymosteryl oleate [lipid particle]

3580. zymosteryl oleate transport, ER membrane-lipid particle (reversible) (r_3730_REV)
   zymosteryl oleate [lipid particle] => zymosteryl oleate [endoplasmic reticulum membrane]

3581. zymosteryl oleate transport, ER membrane-cell envelope (r_3928)
   zymosteryl oleate [endoplasmic reticulum membrane] => zymosteryl oleate [cell envelope]

3582. zymosteryl oleate transport, ER membrane-cell envelope (reversible) (r_3928_REV)
   zymosteryl oleate [cell envelope] => zymosteryl oleate [endoplasmic reticulum membrane]

3583. 1-acylglycerophosphocholine (16:0) transport, ER membrane-lipid particle (r_3747)
   1-acylglycerophosphocholine (16:0) [endoplasmic reticulum membrane] => 1-acylglycerophosphocholine (16:0) [lipid particle]

3584. 1-acylglycerophosphocholine (16:0) transport, ER membrane-lipid particle (reversible) (r_3747_REV)
   1-acylglycerophosphocholine (16:0) [lipid particle] => 1-acylglycerophosphocholine (16:0) [endoplasmic reticulum membrane]

3585. 1-acylglycerophosphocholine (16:1) transport, ER membrane-lipid particle (r_3748)
   1-acylglycerophosphocholine (16:1) [endoplasmic reticulum membrane] => 1-acylglycerophosphocholine (16:1) [lipid particle]

3586. 1-acylglycerophosphocholine (16:1) transport, ER membrane-lipid particle (reversible) (r_3748_REV)
   1-acylglycerophosphocholine (16:1) [lipid particle] => 1-acylglycerophosphocholine (16:1) [endoplasmic reticulum membrane]

3587. 1-acylglycerophosphocholine (18:0) transport, ER membrane-lipid particle (r_3749)
   1-acylglycerophosphocholine (18:0) [endoplasmic reticulum membrane] => 1-acylglycerophosphocholine (18:0) [lipid particle]

3588. 1-acylglycerophosphocholine (18:0) transport, ER membrane-lipid particle (reversible) (r_3749_REV)
   1-acylglycerophosphocholine (18:0) [lipid particle] => 1-acylglycerophosphocholine (18:0) [endoplasmic reticulum membrane]

3589. 1-acylglycerophosphocholine (18:1) transport, ER membrane-lipid particle (r_3750)
   1-acylglycerophosphocholine (18:1) [endoplasmic reticulum membrane] => 1-acylglycerophosphocholine (18:1) [lipid particle]

3590. 1-acylglycerophosphocholine (18:1) transport, ER membrane-lipid particle (reversible) (r_3750_REV)
   1-acylglycerophosphocholine (18:1) [lipid particle] => 1-acylglycerophosphocholine (18:1) [endoplasmic reticulum membrane]

3591. 1-acylglycerophosphoethanolamine (16:0) transport, ER membrane-lipid particle (r_3751)
   1-acylglycerophosphoethanolamine (16:0) [endoplasmic reticulum membrane] => 1-acylglycerophosphoethanolamine (16:0) [lipid particle]

3592. 1-acylglycerophosphoethanolamine (16:0) transport, ER membrane-lipid particle (reversible) (r_3751_REV)
   1-acylglycerophosphoethanolamine (16:0) [lipid particle] => 1-acylglycerophosphoethanolamine (16:0) [endoplasmic reticulum membrane]

3593. 1-acylglycerophosphoethanolamine (16:1) transport, ER membrane-lipid particle (r_3752)
   1-acylglycerophosphoethanolamine (16:1) [endoplasmic reticulum membrane] => 1-acylglycerophosphoethanolamine (16:1) [lipid particle]

3594. 1-acylglycerophosphoethanolamine (16:1) transport, ER membrane-lipid particle (reversible) (r_3752_REV)
   1-acylglycerophosphoethanolamine (16:1) [lipid particle] => 1-acylglycerophosphoethanolamine (16:1) [endoplasmic reticulum membrane]

3595. 1-acylglycerophosphoethanolamine (18:0) transport, ER membrane-lipid particle (r_3753)
   1-acylglycerophosphoethanolamine (18:0) [endoplasmic reticulum membrane] => 1-acylglycerophosphoethanolamine (18:0) [lipid particle]

3596. 1-acylglycerophosphoethanolamine (18:0) transport, ER membrane-lipid particle (reversible) (r_3753_REV)
   1-acylglycerophosphoethanolamine (18:0) [lipid particle] => 1-acylglycerophosphoethanolamine (18:0) [endoplasmic reticulum membrane]

3597. 1-acylglycerophosphoethanolamine (18:1) transport, ER membrane-lipid particle (r_3754)
   1-acylglycerophosphoethanolamine (18:1) [endoplasmic reticulum membrane] => 1-acylglycerophosphoethanolamine (18:1) [lipid particle]

3598. 1-acylglycerophosphoethanolamine (18:1) transport, ER membrane-lipid particle (reversible) (r_3754_REV)
   1-acylglycerophosphoethanolamine (18:1) [lipid particle] => 1-acylglycerophosphoethanolamine (18:1) [endoplasmic reticulum membrane]

3599. Zinc transporter YKE4 (r_4194)
   Zn(2+) [cytoplasm] => Zn(2+) [endoplasmic reticulum]
   Genes: YLW3_SCHPO
   Note: NOTES: added after new annotation (PR #142)

3600. Zinc transporter YKE4 (reversible) (r_4194_REV)
   Zn(2+) [endoplasmic reticulum] => Zn(2+) [cytoplasm]
   Genes: YLW3_SCHPO
   Note: NOTES: added after new annotation (PR #142)

3601. Zn(2+) transport (reversible) (r_4591_REV)
   H+ [cytoplasm] + Zn(2+) [cytoplasm] => H+ [extracellular] + Zn(2+) [extracellular]
   Genes: ZRT1_SCHPO
   Note: NOTES:added for BiomassUpdate (PR #174)

3602. Zn(2+) transport (r_4591)
   H+ [extracellular] + Zn(2+) [extracellular] => H+ [cytoplasm] + Zn(2+) [cytoplasm]
   Genes: ZRT1_SCHPO
   Note: NOTES:added for BiomassUpdate (PR #174)

3603. Zinc transporter YKE4 (r_4195)
   Zn(2+) [mitochondrion] => Zn(2+) [vacuole]
   Genes: ZHF1_SCHPO
   Note: NOTES: added after new annotation (PR #142)

3604. Zinc transporter YKE4 (reversible) (r_4195_REV)
   Zn(2+) [vacuole] => Zn(2+) [mitochondrion]
   Genes: ZHF1_SCHPO
   Note: NOTES: added after new annotation (PR #142)

3605. Magnesium transporter MRS2, mitochondrial (RNA-splicing protein MRS2) (r_4327)
   Mg(2+) [cytoplasm] => Mg(2+) [mitochondrion]
   Genes: MRS2_SCHPO
   Note: NOTES: added after new annotation (PR #142)

3606. Magnesium transporter MRS2, mitochondrial (RNA-splicing protein MRS2) (reversible) (r_4327_REV)
   Mg(2+) [mitochondrion] => Mg(2+) [cytoplasm]
   Genes: MRS2_SCHPO
   Note: NOTES: added after new annotation (PR #142)

3607. Mg(2+) transport (reversible) (r_4592_REV)
   H+ [cytoplasm] + Mg(2+) [cytoplasm] => H+ [extracellular] + Mg(2+) [extracellular]
   Genes: YI26_SCHPO or ISP5_SCHPO or AAT1_SCHPO or CAT1_SCHPO or YBCC_SCHPO or YH81_SCHPO or YHE1_SCHPO or MEU22_SCHPO or CAT1_SCHPO
   Note: NOTES:added for BiomassUpdate (PR #174)

3608. Mg(2+) transport (r_4592)
   H+ [extracellular] + Mg(2+) [extracellular] => H+ [cytoplasm] + Mg(2+) [cytoplasm]
   Genes: YI26_SCHPO or ISP5_SCHPO or AAT1_SCHPO or CAT1_SCHPO or YBCC_SCHPO or YH81_SCHPO or YHE1_SCHPO or MEU22_SCHPO or CAT1_SCHPO
   Note: NOTES:added for BiomassUpdate (PR #174)

3609. Iron-sulfur clusters transporter ATM1, mitochondrial (r_4337)
   ATP [mitochondrion] + H2O [mitochondrion] + porphyrin [mitochondrion] => ADP [mitochondrion] + H+ [mitochondrion] + phosphate [mitochondrion] + porphyrin [cytoplasm]
   Genes: ATM1_SCHPO
   Note: NOTES: added after new annotation (PR #142)

3610. Iron-sulfur clusters transporter ATM1, mitochondrial (reversible) (r_4337_REV)
   ADP [mitochondrion] + H+ [mitochondrion] + phosphate [mitochondrion] + porphyrin [cytoplasm] => ATP [mitochondrion] + H2O [mitochondrion] + porphyrin [mitochondrion]
   Genes: ATM1_SCHPO
   Note: NOTES: added after new annotation (PR #142)

3611. glycerol 2-phosphate(2-) transport (r_4341)
   glycerol 2-phosphate(2-) [extracellular] => glycerol 2-phosphate(2-) [cytoplasm]
   Note: NOTES: added after the Biolog update (PR #149); bigg:EX_glyc2p_e;glycerol 2-phosphate(2-)_P Source

3612. Glycerol-2-phosphate phosphohydrolase (r_4342), EC 3.1.3.19
   H2O + glycerol 2-phosphate(2-) => glycerol + phosphate  (cytoplasm)
   Note: NOTES: added after the Biolog update (PR #149); rhea:13105;glycerol 2-phosphate(2-)_P Source

3613. glycerol 2-phosphate(2-) transport (reversible) (r_4341_REV)
   glycerol 2-phosphate(2-) [cytoplasm] => glycerol 2-phosphate(2-) [extracellular]
   Note: NOTES: added after the Biolog update (PR #149); bigg:EX_glyc2p_e;glycerol 2-phosphate(2-)_P Source

3614. L-Threonine phosphate transport in via proton symport (r_4343)
   H+ [extracellular] + O-phospho-L-threonine [extracellular] => H+ [cytoplasm] + O-phospho-L-threonine [cytoplasm]
   Note: NOTES: added after the Biolog update (PR #149); seed:rxn11407;O-phospho-L-threonine_P Source

3615. acid phosphatase / phosphotransferase (r_4344), EC 3.1.3.-
   H2O + O-phospho-L-threonine => L-threonine + phosphate  (cytoplasm)
   Note: NOTES: added after the Biolog update (PR #149); rhea:30579;O-phospho-L-threonine_P Source

3616. L-Threonine phosphate transport in via proton symport (reversible) (r_4343_REV)
   H+ [cytoplasm] + O-phospho-L-threonine [cytoplasm] => H+ [extracellular] + O-phospho-L-threonine [extracellular]
   Note: NOTES: added after the Biolog update (PR #149); seed:rxn11407;O-phospho-L-threonine_P Source

3617. alkaline phosphatase (r_4345), EC 3.1.3.-
   H2O + guanosine 2'-monophosphate => guanosine + phosphate  (cytoplasm)
   Note: NOTES: added after the Biolog update (PR #149); metacyc:RXN-14512;guanosine 2'-monophosphate_P Source

3618. Guanosine transport via proton symport (r_4346)
   H+ [extracellular] + guanosine 2'-monophosphate [extracellular] => H+ [cytoplasm] + guanosine 2'-monophosphate [cytoplasm]
   Note: NOTES: added after the Biolog update (PR #149); guanosine 2'-monophosphate_P Source

3619. Guanosine transport via proton symport (reversible) (r_4346_REV)
   H+ [cytoplasm] + guanosine 2'-monophosphate [cytoplasm] => H+ [extracellular] + guanosine 2'-monophosphate [extracellular]
   Note: NOTES: added after the Biolog update (PR #149); guanosine 2'-monophosphate_P Source

3620. Guanosine 3'-phosphate phosphohydrolase (r_4347), EC 3.1.3.6
   H2O + 3'-GMP => guanosine + phosphate  (cytoplasm)
   Note: NOTES: added after the Biolog update (PR #149); rhea:27862;3'-GMP_P Source

3621. Guanosine transport via proton symport(for 3'-GMP) (r_4348)
   H+ [extracellular] + 3'-GMP [extracellular] => H+ [cytoplasm] + 3'-GMP [cytoplasm]
   Note: NOTES: added after the Biolog update (PR #149); 3'-GMP_P Source

3622. Guanosine transport via proton symport(for 3'-GMP) (reversible) (r_4348_REV)
   H+ [cytoplasm] + 3'-GMP [cytoplasm] => H+ [extracellular] + 3'-GMP [extracellular]
   Note: NOTES: added after the Biolog update (PR #149); 3'-GMP_P Source

3623. 2-Phosphoglycolate transport in/out via proton symport (r_4349)
   H+ [extracellular] + 2-phosphoglycolate [extracellular] => H+ [cytoplasm] + 2-phosphoglycolate [cytoplasm]
   Note: NOTES: added after the Biolog update (PR #149); seed:rxn05473;2-phosphoglycolate_P Source

3624. 2-Phosphoglycolate transport in/out via proton symport (reversible) (r_4349_REV)
   H+ [cytoplasm] + 2-phosphoglycolate [cytoplasm] => H+ [extracellular] + 2-phosphoglycolate [extracellular]
   Note: NOTES: added after the Biolog update (PR #149); seed:rxn05473;2-phosphoglycolate_P Source

3625. alkaline phosphatase (r_4351), EC 3.1.3.-
   H2O + cysteamine S-phosphate => phosphate + cysteamine  (cytoplasm)
   Note: NOTES: added after the Biolog update (PR #149); rhea:37251;cysteamine S-phosphate_P Source

3626. Cysteamine:oxygen oxidoreductase (r_4353), EC 1.13.11.19
   oxygen + cysteamine => H+ + hypotaurine  (cytoplasm)
   Note: NOTES: added after the Biolog update (PR #149); rhea:14409;cysteamine S-phosphate_P Source

3627. hypotaurine:NAD+ oxidoreductase (r_4354), EC 1.8.1.3
   H2O + NAD + hypotaurine => H+ + NADH + taurine  (cytoplasm)
   Note: NOTES: added after the Biolog update (PR #149); rhea:17385;cysteamine S-phosphate_P Source

3628. Cysteamine transport via proton antiport (reversible) (r_4480_REV)
   H+ [cytoplasm] + cysteamine [cytoplasm] => H+ [extracellular] + cysteamine [extracellular]
   Note: NOTES: added after the Biolog update (PR #149); seed:rxn12622;cysteamine S-phosphate_P Source

3629. Cysteamine transport via proton antiport (r_4480)
   H+ [extracellular] + cysteamine [extracellular] => H+ [cytoplasm] + cysteamine [cytoplasm]
   Note: NOTES: added after the Biolog update (PR #149); seed:rxn12622;cysteamine S-phosphate_P Source

3630. cysteamine S-phosphate transport via proton symport (r_4352)
   cysteamine S-phosphate [extracellular] => cysteamine S-phosphate [cytoplasm]
   Note: NOTES: added after the Biolog update (PR #149); cysteamine S-phosphate_P Source

3631. cysteamine S-phosphate transport via proton symport (reversible) (r_4352_REV)
   cysteamine S-phosphate [cytoplasm] => cysteamine S-phosphate [extracellular]
   Note: NOTES: added after the Biolog update (PR #149); cysteamine S-phosphate_P Source

3632. alkaline phosphatase (r_4357), EC 3.1.3.-
   H2O + uridine 2'-phosphate => phosphate + uridine  (cytoplasm)
   Note: NOTES: added after the Biolog update (PR #149); rhea:37355;uridine 2'-phosphate_P Source

3633. Uridine 2'-phosphate transport in via proton symport (r_4358)
   H+ [extracellular] + uridine 2'-phosphate [extracellular] => H+ [cytoplasm] + uridine 2'-phosphate [cytoplasm]
   Note: NOTES: added after the Biolog update (PR #149); seed:rxn11403;uridine 2'-phosphate_P Source

3634. Uridine 2'-phosphate transport in via proton symport (reversible) (r_4358_REV)
   H+ [cytoplasm] + uridine 2'-phosphate [cytoplasm] => H+ [extracellular] + uridine 2'-phosphate [extracellular]
   Note: NOTES: added after the Biolog update (PR #149); seed:rxn11403;uridine 2'-phosphate_P Source

3635. Uridine 3'-monophosphate phosphohydrolase (r_4359), EC 3.1.3.6
   H2O + 3'-UMP => phosphate + uridine  (cytoplasm)
   Note: NOTES: added after the Biolog update (PR #149); rhea:27890;3'-UMP_P Source

3636. 3'-UMP transport in via proton symport (r_4360)
   H+ [extracellular] + 3'-UMP [extracellular] => H+ [cytoplasm] + 3'-UMP [cytoplasm]
   Note: NOTES: added after the Biolog update (PR #149); seed:rxn05480;3'-UMP_P Source

3637. 3'-UMP transport in via proton symport (reversible) (r_4360_REV)
   H+ [cytoplasm] + 3'-UMP [cytoplasm] => H+ [extracellular] + 3'-UMP [extracellular]
   Note: NOTES: added after the Biolog update (PR #149); seed:rxn05480;3'-UMP_P Source

3638. Gly-Met transport via proton symport (r_4361)
   H+ [extracellular] + Gly-Met [extracellular] => H+ [cytoplasm] + Gly-Met [cytoplasm]
   Genes: YC7A_SCHPO or YGDF_SCHPO or PTR2_SCHPO
   Note: NOTES: added after the Biolog update (PR #149); seed:rxn12552;Gly-Met_N Source

3639. Gly-Met transport via proton symport (r_4423)
   H+ [cytoplasm] + Gly-Met [cytoplasm] => H+ [vacuole] + Gly-Met [vacuole]
   Note: NOTES: added after the Biolog update (PR #149); seed:rxn12552;Gly-Met_N Source

3640. dipeptidase (r_4362), EC 3.4.13.18
   H2O + Gly-Met => L-methionine + L-glycine  (vacuole)
   Note: NOTES: added after the Biolog update (PR #149); rhea:37323;Gly-Met_N Source

3641. Gly-Met transport via proton symport (reversible) (r_4423_REV)
   H+ [vacuole] + Gly-Met [vacuole] => H+ [cytoplasm] + Gly-Met [cytoplasm]
   Note: NOTES: added after the Biolog update (PR #149); seed:rxn12552;Gly-Met_N Source

3642. Gly-Met transport via proton symport (reversible) (r_4361_REV)
   H+ [cytoplasm] + Gly-Met [cytoplasm] => H+ [extracellular] + Gly-Met [extracellular]
   Genes: YC7A_SCHPO or YGDF_SCHPO or PTR2_SCHPO
   Note: NOTES: added after the Biolog update (PR #149); seed:rxn12552;Gly-Met_N Source

3643. R07420 (r_4363)
   N-phosphocreatine => phosphate + creatinine  (cytoplasm)
   Note: NOTES: added after the Biolog update (PR #149); seed:rxn05129;N-phosphocreatine_P Source

3644. creatinine transport (reversible) (r_4365_REV)
   H+ [cytoplasm] + creatinine [cytoplasm] => H+ [extracellular] + creatinine [extracellular]
   Note: NOTES: added after the Biolog update (PR #149); N-phosphocreatine_P Source

3645. creatinine transport (r_4365)
   H+ [extracellular] + creatinine [extracellular] => H+ [cytoplasm] + creatinine [cytoplasm]
   Note: NOTES: added after the Biolog update (PR #149); N-phosphocreatine_P Source

3646. N-phosphocreatine transport (r_4364)
   H+ [extracellular] + N-phosphocreatine [extracellular] => H+ [cytoplasm] + N-phosphocreatine [cytoplasm]
   Note: NOTES: added after the Biolog update (PR #149); N-phosphocreatine_P Source

3647. N-phosphocreatine transport (reversible) (r_4364_REV)
   H+ [cytoplasm] + N-phosphocreatine [cytoplasm] => H+ [extracellular] + N-phosphocreatine [extracellular]
   Note: NOTES: added after the Biolog update (PR #149); N-phosphocreatine_P Source

3648. acid phosphatase / phosphotransferase (r_4368)
   H2O + O(4)-phospho-L-tyrosine => L-tyrosine + phosphate  (cytoplasm)
   Note: NOTES: added after the Biolog update (PR #149); rhea:30863;O(4)-phospho-L-tyrosine_P Source

3649. Tripolyphosphate transport in via proton symport (r_4369)
   H+ [extracellular] + triphosphate [extracellular] => H+ [cytoplasm] + triphosphate [cytoplasm]
   Note: NOTES: added after the Biolog update (PR #149); seed:rxn05717;triphosphate_P Source

3650. Tripolyphosphate transport in via proton symport (reversible) (r_4369_REV)
   H+ [cytoplasm] + triphosphate [cytoplasm] => H+ [extracellular] + triphosphate [extracellular]
   Note: NOTES: added after the Biolog update (PR #149); seed:rxn05717;triphosphate_P Source

3651. Triphosphate phosphohydrolase (arm) (arm_r_4403)
   H2O + triphosphate => pmet_r_4403  (cytoplasm)
   Genes: PPX1_SCHPO or PPN1_SCHPO

3652. alkaline phosphatase (r_4370), EC 3.1.3.-
   H2O + cytidine 2'-phosphate => cytidine + phosphate  (cytoplasm)
   Note: NOTES: added after the Biolog update (PR #149); rhea:37351;cytidine 2'-phosphate_P Source

3653. Cytidine- 2'- Monophosphate transport in via proton symport (r_4371)
   H+ [extracellular] + cytidine 2'-phosphate [extracellular] => H+ [cytoplasm] + cytidine 2'-phosphate [cytoplasm]
   Note: NOTES: added after the Biolog update (PR #149); seed:rxn05724;cytidine 2'-phosphate_P Source

3654. Cytidine- 2'- Monophosphate transport in via proton symport (reversible) (r_4371_REV)
   H+ [cytoplasm] + cytidine 2'-phosphate [cytoplasm] => H+ [extracellular] + cytidine 2'-phosphate [extracellular]
   Note: NOTES: added after the Biolog update (PR #149); seed:rxn05724;cytidine 2'-phosphate_P Source